Organism: Caballeronia catudaia. Proteins placed by automatic annotation (unreviewed entries).

Sub-pathway: phosphatidylglycerol from CDP-diacylglycerol
Step 2 of 2: phosphatidylglycerophosphatase (EC 3.1.3.27). Genes: AWB75_00500 (A0A157ZC28)
  a 1,2-diacyl-sn-glycero-3-phospho-(1'-sn-glycero-3'-phosphate) + H2O = a 1,2-diacyl-sn-glycero-3-phospho-(1'-sn-glycerol) + phosphate [RHEA:33751]

Pathway: phosphatidylglycerol biosynthesis (phospholipid metabolism) in Caballeronia catudaia.
